Exopolysaccharide biosynthesis - Pantoea vagans C9-1
KEGG pathway pva00543
Organism: Pantoea vagans C9-1 (Prokaryotes > Bacteria > Enterobacteria > Pantoea)
Genes are placed on KEGG's reference pathway by orthology. The organism may not use every step.
Class: Metabolism > Glycan biosynthesis and metabolism

[Genes]
  wceK (Pvag_1975): Extracellular polysaccharide biosynthesis glycosyl transferase wceK [K16703; EC 2.4.-.-]
  wceJ (Pvag_1976): Extracellular polysaccharide pyruvyl transferase wceJ [K16710]
  wecA (Pvag_3383): putative undecaprenyl-phosphate alpha-N-acetylglucosaminyltransferase [K02851; EC 2.7.8.33, 2.7.8.35]
  wecG (Pvag_3393): probable UDP-N-acetyl-D-mannosaminuronic acid transferase [K02852; EC 2.4.1.180]
  wecF (Pvag_3391): 4-alpha-L-fucosyltransferase wecF [K12582; EC 2.4.1.325]
  cysE (Pvag_3170): serine O-acetyltransferase [K00640; EC 2.3.1.30]
  wceG (Pvag_1985): undecaprenyl-phosphategalactosephosphotransferase [K16707]
  wceB (Pvag_1980): Extracellular polysaccharide biosynthesis glycosyltransferase wceB [K16700; EC 2.4.-.-]
  wceN (Pvag_1978): Extracellular polysaccharide biosynthesis protein wceN [K25957]
  wceM (Pvag_1979): Extracellular polysaccharide biosynthesis glycosyltransferase wceM [K25958]
